A KEGG organism pathway
Organism: Rasiella rasia (Prokaryotes > Bacteria > Bacteroidota > Rasiella)
Genes are placed on KEGG's reference pathway by orthology. The organism may not use every step.
Only part of this genome's gene assignments is listed here.

Reactions:
- L-Tryptophan => L-Formylkynurenine. L-Tryptophan + Oxygen <=> L-Formylkynurenine (R00678, EC 1.13.11.11). Catalysed by tryptophan 2,3-dioxygenase: G5B37_11090.
- 3-Hydroxy-L-kynurenine => 3-Hydroxyanthranilate. 3-Hydroxy-L-kynurenine + H2O <=> 3-Hydroxyanthranilate + L-Alanine (R02668, EC 3.7.1.3). Catalysed by kynureninase: kynU (G5B37_13155).
- 2-Aminomuconate semialdehyde => 2-Aminomuconate. 2-Aminomuconate semialdehyde + NAD+ + H2O <=> 2-Aminomuconate + H+ + NADH (R03889, EC 1.2.1.32). Catalysed by aminomuconate-semialdehyde/2-hydroxymuconate-6-semialdehyde dehydrogenase: G5B37_13135.
- 3-Hydroxyanthranilate => Cinnavalininate. 2 3-Hydroxyanthranilate + 4 Oxygen <=> Cinnavalininate + 2 Superoxide + 2 Hydrogen peroxide + 2 H+ (R02670, EC 1.11.1.21). Catalysed by catalase-peroxidase: katG (G5B37_08490).
- Indole-3-acetaldehyde => Indole-3-acetate. Indole-3-acetaldehyde + NAD+ + H2O <=> Indole-3-acetate + NADH + H+ (R02678, EC 1.2.1.3). Catalysed by aldehyde dehydrogenase (NAD+): G5B37_14860.
- L-Formylkynurenine => Formylanthranilate. L-Formylkynurenine + H2O <=> Formylanthranilate + L-Alanine (R03936, EC 3.7.1.3). Catalysed by kynureninase: kynU.
- L-Kynurenine => Anthranilate. L-Kynurenine + H2O <=> Anthranilate + L-Alanine (R00987, EC 3.7.1.3). Catalysed by kynureninase: kynU.
- 2-Oxoadipate => Glutaryl-CoA. 2-Oxoadipate + CoA + NAD+ <=> Glutaryl-CoA + CO2 + NADH + H+ (R01933, EC 1.2.1.-). Catalysed by dihydrolipoyl dehydrogenase: lpdA (G5B37_02890), lpdA (G5B37_04545); 2-oxoglutarate dehydrogenase E2 component (dihydrolipoamide succinyltransferase): G5B37_05340, odhB (G5B37_08920), G5B37_12045.
- Acetoacetyl-CoA => Acetyl-CoA. 2 Acetyl-CoA <=> CoA + Acetoacetyl-CoA (R00238, EC 2.3.1.9). Catalysed by acetyl-CoA C-acetyltransferase: G5B37_02580.
- 5-Hydroxyindoleacetaldehyde => 5-Hydroxyindoleacetate. 5-Hydroxyindoleacetaldehyde + NAD+ + H2O <=> 5-Hydroxyindoleacetate + H+ + NADH (R04903, EC 1.2.1.3). Catalysed by aldehyde dehydrogenase (NAD+): G5B37_14860.

Name of this pathway: Tryptophan metabolism - Rasiella rasia
KEGG pathway mgel00380
Class: Metabolism > Amino acid metabolism
